Glycine biosynthesis in Hyphomonas jannaschiana VP2

Class: Amino-acid biosynthesis. Proteins placed by automatic annotation (unreviewed entries).

Sub-pathway: glycine from L-serine
Step 1 of 1: glycine hydroxymethyltransferase (EC 2.1.2.1). Genes: glyA (HJA_13820, A0A059F8P1)
  (6R)-5,10-methylene-5,6,7,8-tetrahydrofolate + glycine + H2O = (6S)-5,6,7,8-tetrahydrofolate + L-serine [RHEA:15481]
